Organism: Carica papaya
Source: PlantRegMap
Method: promoter scan with the factor's binding motif, no further support

Genes with the motif in their promoter (334):
evm.TU.contig_25033, evm.TU.contig_29397, evm.TU.contig_29434, evm.TU.contig_29663, evm.TU.contig_29864, evm.TU.contig_31034, evm.TU.contig_31115, evm.TU.contig_32930, evm.TU.contig_35379, evm.TU.contig_36235, evm.TU.contig_36510, evm.TU.contig_36769, evm.TU.contig_36982, evm.TU.contig_38314, evm.TU.contig_39373, evm.TU.contig_39409, evm.TU.contig_39738, evm.TU.contig_39890, evm.TU.contig_40446, evm.TU.contig_41588, evm.TU.contig_42046, evm.TU.contig_43335, evm.TU.contig_43819, evm.TU.contig_43908, evm.TU.contig_44446,
evm.TU.contig_46554, evm.TU.supercontig_0.57, evm.TU.supercontig_1.141, evm.TU.supercontig_1.332, evm.TU.supercontig_1.335, evm.TU.supercontig_1.339, evm.TU.supercontig_1.359, evm.TU.supercontig_10.133, evm.TU.supercontig_10.233, evm.TU.supercontig_10.253, evm.TU.supercontig_10.73, evm.TU.supercontig_102.17, evm.TU.supercontig_102.7, evm.TU.supercontig_1027.2, evm.TU.supercontig_1036.1, evm.TU.supercontig_106.25, evm.TU.supercontig_106.58, evm.TU.supercontig_11.22, evm.TU.supercontig_11.38, evm.TU.supercontig_11.40, evm.TU.supercontig_11.61, evm.TU.supercontig_113.54, evm.TU.supercontig_1136.1, evm.TU.supercontig_114.9, evm.TU.supercontig_115.61,
evm.TU.supercontig_117.41, evm.TU.supercontig_12.167, evm.TU.supercontig_12.168, evm.TU.supercontig_12.256, evm.TU.supercontig_12.41, evm.TU.supercontig_1208.1, evm.TU.supercontig_122.26, evm.TU.supercontig_125.8, evm.TU.supercontig_127.32, evm.TU.supercontig_127.37, evm.TU.supercontig_128.39, evm.TU.supercontig_129.20, evm.TU.supercontig_129.21, evm.TU.supercontig_129.23, evm.TU.supercontig_129.54, evm.TU.supercontig_1291.1, evm.TU.supercontig_13.229, evm.TU.supercontig_13.230, evm.TU.supercontig_13.40, evm.TU.supercontig_131.5, evm.TU.supercontig_1313.1, evm.TU.supercontig_132.10, evm.TU.supercontig_132.45, evm.TU.supercontig_132.47, evm.TU.supercontig_133.25,
evm.TU.supercontig_1348.1, evm.TU.supercontig_135.20, evm.TU.supercontig_135.4, evm.TU.supercontig_1371.1, evm.TU.supercontig_138.14, evm.TU.supercontig_138.15, evm.TU.supercontig_138.24, evm.TU.supercontig_139.5, evm.TU.supercontig_139.60, evm.TU.supercontig_14.247, evm.TU.supercontig_140.20, evm.TU.supercontig_144.30, evm.TU.supercontig_146.38, evm.TU.supercontig_15.84, evm.TU.supercontig_152.33, evm.TU.supercontig_152.39, evm.TU.supercontig_152.5, evm.TU.supercontig_1556.3, evm.TU.supercontig_157.30, evm.TU.supercontig_157.33, evm.TU.supercontig_157.40, evm.TU.supercontig_16.122, evm.TU.supercontig_16.75, evm.TU.supercontig_161.26, evm.TU.supercontig_1612.1,
evm.TU.supercontig_162.34, evm.TU.supercontig_1666.1, evm.TU.supercontig_169.18, evm.TU.supercontig_169.3, evm.TU.supercontig_169.48, evm.TU.supercontig_17.125, evm.TU.supercontig_17.178, evm.TU.supercontig_170.32, evm.TU.supercontig_171.19, evm.TU.supercontig_178.13, evm.TU.supercontig_179.43, evm.TU.supercontig_18.114, evm.TU.supercontig_18.147, evm.TU.supercontig_18.6, evm.TU.supercontig_182.20, evm.TU.supercontig_183.34, evm.TU.supercontig_185.4, evm.TU.supercontig_187.22, evm.TU.supercontig_189.10, evm.TU.supercontig_189.12, evm.TU.supercontig_189.9, evm.TU.supercontig_19.230, evm.TU.supercontig_19.258, evm.TU.supercontig_19.266, evm.TU.supercontig_190.33,
evm.TU.supercontig_194.2, evm.TU.supercontig_196.9, evm.TU.supercontig_198.34, evm.TU.supercontig_2.2, evm.TU.supercontig_2.230, evm.TU.supercontig_2.3, evm.TU.supercontig_2.353, evm.TU.supercontig_2.39, evm.TU.supercontig_2.99, evm.TU.supercontig_20.8, evm.TU.supercontig_200.16, evm.TU.supercontig_200.26, evm.TU.supercontig_200.4, evm.TU.supercontig_201.11, evm.TU.supercontig_203.6, evm.TU.supercontig_209.5, evm.TU.supercontig_21.182, evm.TU.supercontig_21.242, evm.TU.supercontig_21.86, evm.TU.supercontig_210.7, evm.TU.supercontig_2154.1, evm.TU.supercontig_2192.1, evm.TU.supercontig_2199.1, evm.TU.supercontig_231.1, evm.TU.supercontig_232.6,
evm.TU.supercontig_24.99, evm.TU.supercontig_247.4, evm.TU.supercontig_25.168, evm.TU.supercontig_252.4, evm.TU.supercontig_26.192, evm.TU.supercontig_26.227, evm.TU.supercontig_26.278, evm.TU.supercontig_26.76, evm.TU.supercontig_263.31, evm.TU.supercontig_264.15, evm.TU.supercontig_27.106, evm.TU.supercontig_27.107, evm.TU.supercontig_27.12, evm.TU.supercontig_27.232, evm.TU.supercontig_278.2, evm.TU.supercontig_28.10, evm.TU.supercontig_2829.1, evm.TU.supercontig_286.4, evm.TU.supercontig_291.1, evm.TU.supercontig_3.104, evm.TU.supercontig_3.122, evm.TU.supercontig_3.227, evm.TU.supercontig_3.254, evm.TU.supercontig_3.337, evm.TU.supercontig_3.492,
evm.TU.supercontig_3.499, evm.TU.supercontig_30.101, evm.TU.supercontig_30.157, evm.TU.supercontig_30.30, evm.TU.supercontig_3019.2, evm.TU.supercontig_3040.1, evm.TU.supercontig_318.7, evm.TU.supercontig_32.90, evm.TU.supercontig_321.6, evm.TU.supercontig_3234.1, evm.TU.supercontig_33.140, evm.TU.supercontig_33.22, evm.TU.supercontig_334.4, evm.TU.supercontig_337.6, evm.TU.supercontig_34.122, evm.TU.supercontig_34.145, evm.TU.supercontig_34.75, evm.TU.supercontig_34.8, evm.TU.supercontig_35.42, evm.TU.supercontig_352.2, evm.TU.supercontig_357.5, evm.TU.supercontig_36.11, evm.TU.supercontig_36.18, evm.TU.supercontig_361.1, evm.TU.supercontig_37.101,
evm.TU.supercontig_37.148, evm.TU.supercontig_37.26, evm.TU.supercontig_37.50, evm.TU.supercontig_37.85, evm.TU.supercontig_37.9, evm.TU.supercontig_380.7, evm.TU.supercontig_386.3, evm.TU.supercontig_39.41, evm.TU.supercontig_39.80, evm.TU.supercontig_3946.2, evm.TU.supercontig_3946.3, evm.TU.supercontig_4.164, evm.TU.supercontig_4.207, evm.TU.supercontig_40.72, evm.TU.supercontig_40.85, evm.TU.supercontig_41.74, evm.TU.supercontig_42.113, evm.TU.supercontig_42.133, evm.TU.supercontig_43.90, evm.TU.supercontig_4321.1, evm.TU.supercontig_45.38, evm.TU.supercontig_45.62, evm.TU.supercontig_458.1, evm.TU.supercontig_46.19, evm.TU.supercontig_46.34,
evm.TU.supercontig_46.38, evm.TU.supercontig_46.64, evm.TU.supercontig_46.69, evm.TU.supercontig_47.58, evm.TU.supercontig_48.52, evm.TU.supercontig_48.61, evm.TU.supercontig_49.22, evm.TU.supercontig_49.85, evm.TU.supercontig_5.206, evm.TU.supercontig_5.333, evm.TU.supercontig_50.7, evm.TU.supercontig_50.78, evm.TU.supercontig_51.153, evm.TU.supercontig_519.2, evm.TU.supercontig_52.141, evm.TU.supercontig_52.142, evm.TU.supercontig_52.35, evm.TU.supercontig_52.97, evm.TU.supercontig_53.148, evm.TU.supercontig_53.9, evm.TU.supercontig_530.2, evm.TU.supercontig_54.63, evm.TU.supercontig_56.12, evm.TU.supercontig_56.42, evm.TU.supercontig_576.2,
evm.TU.supercontig_59.5, evm.TU.supercontig_591.2, evm.TU.supercontig_597.1, evm.TU.supercontig_6.140, evm.TU.supercontig_6.170, evm.TU.supercontig_6.216, evm.TU.supercontig_6.289, evm.TU.supercontig_6.305, evm.TU.supercontig_6.311, evm.TU.supercontig_6.313, evm.TU.supercontig_6.75, evm.TU.supercontig_62.128, evm.TU.supercontig_62.41, evm.TU.supercontig_62.47, evm.TU.supercontig_62.66, evm.TU.supercontig_62.78, evm.TU.supercontig_64.137, evm.TU.supercontig_64.169, evm.TU.supercontig_64.26, evm.TU.supercontig_64.75, evm.TU.supercontig_64.99, evm.TU.supercontig_641.1, evm.TU.supercontig_65.38, evm.TU.supercontig_65.94, evm.TU.supercontig_66.43,
evm.TU.supercontig_681.4, evm.TU.supercontig_69.47, evm.TU.supercontig_69.93, evm.TU.supercontig_7.113, evm.TU.supercontig_7.130, evm.TU.supercontig_7.138, evm.TU.supercontig_7.211, evm.TU.supercontig_7.265, evm.TU.supercontig_7.27, evm.TU.supercontig_7.33, evm.TU.supercontig_7.41, evm.TU.supercontig_7.42, evm.TU.supercontig_7.56, evm.TU.supercontig_70.104, evm.TU.supercontig_71.31, evm.TU.supercontig_714.5, evm.TU.supercontig_72.43, evm.TU.supercontig_72.45, evm.TU.supercontig_73.8, evm.TU.supercontig_74.94, evm.TU.supercontig_75.40, evm.TU.supercontig_754.3, evm.TU.supercontig_755.1, evm.TU.supercontig_77.84, evm.TU.supercontig_78.10,
evm.TU.supercontig_78.5, evm.TU.supercontig_78.74, evm.TU.supercontig_8.140, evm.TU.supercontig_8.295, evm.TU.supercontig_8.299, evm.TU.supercontig_8.302, evm.TU.supercontig_8.93, evm.TU.supercontig_80.95, evm.TU.supercontig_81.156, evm.TU.supercontig_83.73, evm.TU.supercontig_86.12, evm.TU.supercontig_88.23, evm.TU.supercontig_88.34, evm.TU.supercontig_9.151, evm.TU.supercontig_9.2, evm.TU.supercontig_9.216, evm.TU.supercontig_9.242, evm.TU.supercontig_9.322, evm.TU.supercontig_9.349, evm.TU.supercontig_90.39, evm.TU.supercontig_90.62, evm.TU.supercontig_92.5, evm.TU.supercontig_928.1, evm.TU.supercontig_939.2, evm.TU.supercontig_94.3,
evm.TU.supercontig_95.12, evm.TU.supercontig_95.60, evm.TU.supercontig_98.14, evm.TU.supercontig_98.57, gevm.TU.contig_26638.3, gevm.TU.contig_28448.2, gevm.TU.contig_29962.2, gevm.TU.contig_30822.1, gevm.TU.contig_33276.1

Regulon: evm.TU.supercontig_52.143 targets
